RNA processing > messenger ribonucleoparticle (mRNP) export > mRNP remodeling > LOS4 helicase-regulatory factor (GLE1)
Anthoceros agrestis, MapMan bin assignment (PLAZA 5.0)

Identifier: 16.10.3.2
Parent bin: RNA processing > messenger ribonucleoparticle (mRNP) export > mRNP remodeling

Genes assigned to this bin (2):
- AagrBONN_evm.TU.Sc2ySwM_344.4464
- AagrBONN_evm.TU.Sc2ySwM_362.2178
